Glycine and Serine Metabolism in Thermodesulfovibrio aggregans TGE P1
Subsystem of EMBL GEMs Thermodesulfovibrio aggregans TGE P1, a genome-scale metabolic model of Thermodesulfovibrio aggregans TGE P1. It holds 7 reactions and 5 genes.
The model file names no subsystems; reactions are grouped by the subsystem or pathway that their identifiers have in BiGG, VMH, KEGG or MetaCyc, so a group may be only a fragment of its pathway.

1. Glycerate kinase (GLYCK2), EC 2.7.1.31
   ATP + (R)-Glycerate -> D-Glycerate 2-phosphate + ADP + H+  (cytosol)

2. Phosphoglycerate dehydrogenase (PGCD), EC 1.1.1.95
   3-Phospho-D-glycerate + Nicotinamide adenine dinucleotide -> 3-Phosphohydroxypyruvate + H+ + Nicotinamide adenine dinucleotide - reduced  (cytosol)
   Genes: WP_059175416.1

3. Phosphoserine transaminase (PSERT), EC 2.6.1.52
   3-Phosphohydroxypyruvate + L-Glutamate -> 2-Oxoglutarate + O-Phospho-L-serine  (cytosol)

4. Phosphoserine phosphatase (L-serine) (PSP_L), EC 3.1.3.3
   H2O + O-Phospho-L-serine -> Phosphate + L-Serine  (cytosol)
   Genes: WP_082673549.1

5. Glycine hydroxymethyltransferase, reversible (GHMT2r), EC 2.1.2.1
   L-Serine + 5,6,7,8-Tetrahydrofolate <-> Glycine + H2O + 5,10-Methylenetetrahydrofolate  (cytosol)
   Genes: WP_059176248.1

6. Glycine C-acetyltransferase (GLYAT), EC 2.3.1.37
   Acetyl-CoA + Glycine <-> L-2-Amino-3-oxobutanoate + Coenzyme A  (cytosol)
   Genes: WP_059176560.1

7. L-serine deaminase (SERD_L), EC 4.3.1.19
   L-Serine -> Ammonium + Pyruvate  (cytosol)
   Genes: WP_059176886.1

Genes: WP_059176248.1, WP_059176560.1, WP_059175416.1, WP_082673549.1, WP_059176886.1